A KEGG organism pathway
Organism: Vulgatibacter incomptus (Prokaryotes > Bacteria > Myxococcota > Vulgatibacter)
Genes are placed on KEGG's reference pathway by orthology. The organism may not use every step.

## Reaction sequence 1
Step 1: 3-Phospho-D-glycerate <=> 3-Phosphonooxypyruvate. 3-Phospho-D-glycerate + NAD+ <=> 3-Phosphonooxypyruvate + NADH + H+ (R01513, EC 1.1.1.95). Catalysed by D-3-phosphoglycerate dehydrogenase / 2-oxoglutarate reductase: AKJ08_0266.
Step 2: 3-Phosphonooxypyruvate <=> O-Phospho-L-serine. O-Phospho-L-serine + 2-Oxoglutarate <=> 3-Phosphonooxypyruvate + L-Glutamate (R04173, EC 2.6.1.52). Catalysed by phosphoserine aminotransferase: AKJ08_0267.
Step 3: O-Phospho-L-serine => L-Serine. O-Phospho-L-serine + H2O <=> L-Serine + Orthophosphate (R00582, EC 3.1.3.3). Catalysed by phosphoserine phosphatase: AKJ08_0893.

## Reaction sequence 2
Step 1: Glycine + Lipoylprotein <=> [Protein]-S8-aminomethyldihydrolipoyllysine + CO2 (R03425, EC 1.4.4.2). Catalysed by glycine cleavage system P protein (glycine dehydrogenase) subunit 1: AKJ08_0193; glycine cleavage system P protein (glycine dehydrogenase) subunit 2: AKJ08_0191.
Step 2: [Protein]-S8-aminomethyldihydrolipoyllysine + Tetrahydrofolate <=> Dihydrolipoylprotein + 5,10-Methylenetetrahydrofolate + Ammonia (R04125, EC 2.1.2.10). Catalysed by glycine cleavage system T protein (aminomethyltransferase): AKJ08_0195.
Step 3: Dihydrolipoylprotein => Lipoylprotein. Dihydrolipoylprotein + NAD+ <=> Lipoylprotein + NADH + H+ (R03815, EC 1.8.1.4). Catalysed by dihydrolipoyl dehydrogenase: AKJ08_0647, AKJ08_2124.
Step 4: From the substrate of step 2: Glycine + Tetrahydrofolate => Ammonia + 5,10-Methylenetetrahydrofolate. Glycine + Tetrahydrofolate + NAD+ <=> 5,10-Methylenetetrahydrofolate + Ammonia + CO2 + NADH + H+ (R01221, EC 1.4.1.27). Catalysed by glycine cleavage system P protein (glycine dehydrogenase) subunit 1: AKJ08_0193; glycine cleavage system P protein (glycine dehydrogenase) subunit 2: AKJ08_0191; dihydrolipoyl dehydrogenase: AKJ08_0647, AKJ08_2124; glycine cleavage system T protein (aminomethyltransferase): AKJ08_0195; glycine cleavage system H protein: AKJ08_0194.

## Reaction sequence 3
Step 1: L-Serine + L-Homocysteine => L-Cystathionine. L-Serine + L-Homocysteine <=> L-Cystathionine + H2O (R01290, EC 4.2.1.22). Catalysed by cystathionine beta-synthase: AKJ08_2221.
Step 2: L-Cystathionine <=> L-Cysteine. L-Cystathionine + H2O <=> L-Cysteine + Ammonia + 2-Oxobutanoate (R01001, EC 4.4.1.1). Catalysed by cystathionine gamma-lyase: AKJ08_2223.

## Further reactions
L-Aspartate => 4-Phospho-L-aspartate. ATP + L-Aspartate <=> ADP + 4-Phospho-L-aspartate (R00480, EC 2.7.2.4). Catalysed by aspartate kinase: AKJ08_1756.
4-Phospho-L-aspartate => L-Aspartate 4-semialdehyde. L-Aspartate 4-semialdehyde + Orthophosphate + NADP+ <=> 4-Phospho-L-aspartate + NADPH + H+ (R02291, EC 1.2.1.11). Catalysed by aspartate-semialdehyde dehydrogenase: AKJ08_1744, AKJ08_1938.
Glycine <=> L-Serine. 5,10-Methylenetetrahydrofolate + Glycine + H2O <=> Tetrahydrofolate + L-Serine (R00945, EC 2.1.2.1). Catalysed by glycine hydroxymethyltransferase: AKJ08_1627.
L-Serine => Pyruvate. L-Serine <=> Pyruvate + Ammonia (R00220, EC 4.3.1.19). Catalysed by threonine dehydratase: AKJ08_1864.
L-Threonine <=> Glycine. L-Threonine <=> Glycine + Acetaldehyde (R00751, EC 4.1.2.48). Catalysed by threonine aldolase: AKJ08_2180.
Glycine <=> L-Allothreonine. L-Allothreonine <=> Glycine + Acetaldehyde (R06171, EC 4.1.2.48). Catalysed by threonine aldolase: AKJ08_2180.
L-Allothreonine => L-2-Amino-3-oxobutanoic acid. L-Allothreonine + NADP+ <=> L-2-Amino-3-oxobutanoic acid + NADPH + H+ (R10851, EC 1.1.1.381). Catalysed by 3-hydroxy acid dehydrogenase / malonic semialdehyde reductase: AKJ08_2674.
L-Threonine => 2-Oxobutanoate. L-Threonine <=> 2-Oxobutanoate + Ammonia (R00996, EC 4.3.1.19). Catalysed by threonine dehydratase: AKJ08_1864.
L-Serine => L-Cysteine. L-Serine + Hydrogen sulfide <=> L-Cysteine + H2O (R00891, EC 4.2.1.22). Catalysed by cystathionine beta-synthase: AKJ08_2221.
L-Serine => Phosphatidylserine. CDP-diacylglycerol + L-Serine <=> CMP + Phosphatidylserine (R01800, EC 2.7.8.8). Catalysed by CDP-diacylglycerol---serine O-phosphatidyltransferase: AKJ08_2106, AKJ08_2183.
D-Glycerate => 2-Phospho-D-glycerate. D-Glycerate + ATP <=> 2-Phospho-D-glycerate + ADP (R08572, EC 2.7.1.165). Catalysed by glycerate 2-kinase: AKJ08_3164.
2-Phospho-D-glycerate <=> 3-Phospho-D-glycerate (R01518, EC 5.4.2.12). Catalysed by 2,3-bisphosphoglycerate-independent phosphoglycerate mutase: AKJ08_1059, AKJ08_2662.

This pathway is Glycine, serine and threonine metabolism - Vulgatibacter incomptus.
KEGG pathway vin00260
Class: Metabolism > Amino acid metabolism

Serine is derived from 3-phospho-D-glycerate, an intermediate of glycolysis, and glycine is derived from serine. Threonine is an essential amino acid, which animals cannot synthesize. In bacteria and plants, threonine is derived from aspartate.

## Modules complete in this genome
Serine biosynthesis, glycerate-3P => serine (M00020)
Cysteine biosynthesis, homocysteine + serine => cysteine (M00338)
Glycine cleavage system (M00621)
